Purine metabolism - Lactobacillus jensenii
KEGG pathway lje00230
Organism: Lactobacillus jensenii (Prokaryotes > Bacteria > Bacilli > Lactobacillus)
Genes are placed on KEGG's reference pathway by orthology. The organism may not use every step.
Class: Metabolism > Nucleotide metabolism

Guanine ribonucleotide biosynthesis, IMP => GDP,GTP (module M00050, complete in this genome)
1. IMP => Xanthosine 5'-phosphate. IMP + NAD+ + H2O <=> Xanthosine 5'-phosphate + NADH + H+ (R01130, EC 1.1.1.205). Catalysed by IMP dehydrogenase: BUE77_02690.
2. Xanthosine 5'-phosphate => GMP. ATP + Xanthosine 5'-phosphate + Ammonia <=> AMP + Diphosphate + GMP (R01230, EC 6.3.5.2). Catalysed by GMP synthase (glutamine-hydrolysing): BUE77_01600. Alternatively: ATP + Xanthosine 5'-phosphate + L-Glutamine + H2O <=> AMP + Diphosphate + GMP + L-Glutamate (R01231, EC 6.3.5.2). Catalysed by GMP synthase (glutamine-hydrolysing): BUE77_01600.
3. GMP <=> GDP. ATP + GMP <=> ADP + GDP (R00332, EC 2.7.4.8). Catalysed by guanylate kinase: BUE77_03640, BUE77_07630.
4. GDP <=> GTP. ATP + GDP <=> ADP + GTP (R00330, EC 2.7.4.6). Catalysed by nucleoside-diphosphate kinase: BUE77_07605.

Adenine ribonucleotide biosynthesis, IMP => ADP,ATP (module M00049, complete in this genome)
1. IMP => N6-(1,2-Dicarboxyethyl)-AMP. GTP + IMP + L-Aspartate <=> GDP + Orthophosphate + N6-(1,2-Dicarboxyethyl)-AMP (R01135, EC 6.3.4.4). Catalysed by adenylosuccinate synthase: BUE77_01090.
2. N6-(1,2-Dicarboxyethyl)-AMP => AMP. N6-(1,2-Dicarboxyethyl)-AMP <=> Fumarate + AMP (R01083, EC 4.3.2.2). Catalysed by adenylosuccinate lyase: BUE77_01095.
3. AMP <=> ADP. ATP + AMP <=> 2 ADP (R00127, EC 2.7.4.3). Catalysed by adenylate kinase: BUE77_01975.
4. ADP <=> ATP. ATP + NDP <=> ADP + Nucleoside triphosphate (R00331, EC 2.7.4.6). Catalysed by nucleoside-diphosphate kinase: BUE77_07605.

Further reactions
* 1-(5'-Phosphoribosyl)-5-amino-4-(N-succinocarboxamide)-imidazole <=> 1-(5'-Phosphoribosyl)-5-amino-4-imidazolecarboxamide. 1-(5'-Phosphoribosyl)-5-amino-4-(N-succinocarboxamide)-imidazole <=> Fumarate + 1-(5'-Phosphoribosyl)-5-amino-4-imidazolecarboxamide (R04559, EC 4.3.2.2). Catalysed by adenylosuccinate lyase: BUE77_01095.
* D-Ribose 5-phosphate => 5-Phospho-alpha-D-ribose 1-diphosphate. ATP + D-Ribose 5-phosphate <=> AMP + 5-Phospho-alpha-D-ribose 1-diphosphate (R01049, EC 2.7.6.1). Catalysed by ribose-phosphate pyrophosphokinase: BUE77_08025, BUE77_01515.
* 1-(5'-Phosphoribosyl)-5-amino-4-imidazolecarboxamide <=> 5-Amino-4-imidazolecarboxyamide. 1-(5'-Phosphoribosyl)-5-amino-4-imidazolecarboxamide + Diphosphate <=> 5-Amino-4-imidazolecarboxyamide + 5-Phospho-alpha-D-ribose 1-diphosphate (R04378, EC 2.4.2.7). Catalysed by adenine phosphoribosyltransferase: BUE77_03980.
* Adenine => Hypoxanthine. Adenine + H2O <=> Hypoxanthine + Ammonia (R01244, EC 3.5.4.2). Catalysed by adenine deaminase: BUE77_02695.
* Hypoxanthine => IMP. IMP + Diphosphate <=> Hypoxanthine + 5-Phospho-alpha-D-ribose 1-diphosphate (R01132, EC 2.4.2.8). Catalysed by hypoxanthine phosphoribosyltransferase: BUE77_02860.
* Deoxyadenosine => dAMP. ATP + Deoxyadenosine <=> ADP + dAMP (R02089, EC 2.7.1.76). Catalysed by deoxyadenosine kinase: BUE77_00920.
* dAMP <=> dADP. ATP + dAMP <=> ADP + dADP (R01547, EC 2.7.4.3). Catalysed by adenylate kinase: BUE77_01975.
* dADP <=> dATP. ATP + dADP <=> ADP + dATP (R01137, EC 2.7.4.6). Catalysed by nucleoside-diphosphate kinase: BUE77_07605.
* AMP <=> Adenine. AMP + Diphosphate <=> Adenine + 5-Phospho-alpha-D-ribose 1-diphosphate (R00190, EC 2.4.2.7). Catalysed by adenine phosphoribosyltransferase: BUE77_03980.
* Xanthine => Xanthosine 5'-phosphate. Xanthosine 5'-phosphate + Diphosphate <=> Xanthine + 5-Phospho-alpha-D-ribose 1-diphosphate (R02142, EC 2.4.2.22, 2.4.2.8). Catalysed by hypoxanthine phosphoribosyltransferase: BUE77_02860; xanthine phosphoribosyltransferase: BUE77_01595.
* Carbamoyl phosphate => HCO3- + Ammonia. ATP + Ammonia + HCO3- <=> ADP + Carbamoyl phosphate + H2O (R00150, EC 2.7.2.2). Catalysed by carbamate kinase: BUE77_06895.
* ATP => dATP. ATP + Formate <=> dATP + CO2 + H2O (R11634, EC 1.1.98.6). Catalysed by ribonucleoside-triphosphate reductase (formate): BUE77_01260.
* GMP => IMP. IMP + Ammonia + NADP+ <=> GMP + NADPH + H+ (R01134, EC 1.7.1.7). Catalysed by GMP reductase: BUE77_01085.
* Guanine => GMP. GMP + Diphosphate <=> Guanine + 5-Phospho-alpha-D-ribose 1-diphosphate (R01229, EC 2.4.2.22, 2.4.2.8). Catalysed by hypoxanthine phosphoribosyltransferase: BUE77_02860; xanthine phosphoribosyltransferase: BUE77_01595.
* dGDP <=> dGTP. ATP + dGDP <=> ADP + dGTP (R01857, EC 2.7.4.6). Catalysed by nucleoside-diphosphate kinase: BUE77_07605.
* dGTP => dGMP. dGTP + H2O <=> dGMP + Diphosphate (R01855, EC 3.6.1.-). Catalysed by XTP/dITP diphosphohydrolase: BUE77_06975.
* Deoxyguanosine <=> dGMP. ATP + Deoxyguanosine <=> ADP + dGMP (R01967, EC 2.7.1.113). Catalysed by deoxyguanosine kinase: BUE77_00915.
* dGMP <=> dGDP. ATP + dGMP <=> ADP + dGDP (R02090, EC 2.7.4.8). Catalysed by guanylate kinase: BUE77_03640, BUE77_07630.
* N6-Succino-2-amino-2'-deoxyadenylate => dZMP. N6-Succino-2-amino-2'-deoxyadenylate <=> dZMP + Fumarate (R12851, EC 4.3.2.2). Catalysed by adenylosuccinate lyase: BUE77_01095.
* dZMP => dZDP. dZMP + ATP <=> dZDP + ADP (R12852, EC 2.7.4.8). Catalysed by guanylate kinase: BUE77_03640, BUE77_07630.
* dZDP => dZTP. dZDP + ATP <=> dZTP + ADP (R12853, EC 2.7.4.6). Catalysed by nucleoside-diphosphate kinase: BUE77_07605.
* GTP => Guanosine 3'-diphosphate 5'-triphosphate. ATP + GTP <=> AMP + Guanosine 3'-diphosphate 5'-triphosphate (R00429, EC 2.7.6.5). Catalysed by GTP diphosphokinase / guanosine-3',5'-bis(diphosphate) 3'-diphosphatase: BUE77_04260; GTP pyrophosphokinase: BUE77_03070.
* Guanosine 3',5'-bis(diphosphate) <=> GDP. Guanosine 3',5'-bis(diphosphate) + H2O <=> GDP + Diphosphate (R00336, EC 3.1.7.2). Catalysed by GTP diphosphokinase / guanosine-3',5'-bis(diphosphate) 3'-diphosphatase: BUE77_04260.
* GTP => dGTP. GTP + Formate <=> dGTP + CO2 + H2O (R11633, EC 1.1.98.6). Catalysed by ribonucleoside-triphosphate reductase (formate): BUE77_01260.
* IDP <=> ITP. ATP + IDP <=> ADP + ITP (R00722, EC 2.7.4.6). Catalysed by nucleoside-diphosphate kinase: BUE77_07605.
* ITP => IMP. ITP + H2O <=> IMP + Diphosphate (R00720, EC 3.6.1.66). Catalysed by XTP/dITP diphosphohydrolase: BUE77_06975.
* ADP-ribose => D-Ribose 5-phosphate. ADP-ribose + H2O <=> AMP + D-Ribose 5-phosphate (R01054, EC 3.6.1.13, 3.6.1.-). Catalysed by ADP-ribose diphosphatase: BUE77_05815.
* alpha-D-Ribose 1-phosphate <=> D-Ribose 5-phosphate (R01057, EC 5.4.2.2). Catalysed by phosphoglucomutase: BUE77_03225.
* XTP => Xanthosine 5'-phosphate. XTP + H2O <=> Xanthosine 5'-phosphate + Diphosphate (R02720, EC 3.6.1.66). Catalysed by XTP/dITP diphosphohydrolase: BUE77_06975.
* dIDP <=> dITP. ATP + dIDP <=> ADP + dITP (R03530, EC 2.7.4.6). Catalysed by nucleoside-diphosphate kinase: BUE77_07605.
* dITP => 2'-Deoxyinosine 5'-phosphate. dITP + H2O <=> 2'-Deoxyinosine 5'-phosphate + Diphosphate (R03531, EC 3.6.1.66). Catalysed by XTP/dITP diphosphohydrolase: BUE77_06975.
* 2',3'-Cyclic AMP => 3'-AMP. 2',3'-Cyclic AMP + H2O <=> 3'-AMP (R03537, EC 3.1.4.16). Catalysed by 2',3'-cyclic-nucleotide 2'-phosphodiesterase / 3'-nucleotidase: BUE77_05545.
* 3'-AMP => Adenosine. 3'-AMP + H2O <=> Adenosine + Orthophosphate (R01562, EC 3.1.3.6). Catalysed by 2',3'-cyclic-nucleotide 2'-phosphodiesterase / 3'-nucleotidase: BUE77_05545.
* 2',3'-Cyclic GMP => Guanosine 3'-phosphate. 2',3'-Cyclic GMP + H2O <=> Guanosine 3'-phosphate (R05135, EC 3.1.4.16). Catalysed by 2',3'-cyclic-nucleotide 2'-phosphodiesterase / 3'-nucleotidase: BUE77_05545.
* Guanosine 3'-phosphate => Guanosine. Guanosine 3'-phosphate + H2O <=> Guanosine + Orthophosphate (R02148, EC 3.1.3.6). Catalysed by 2',3'-cyclic-nucleotide 2'-phosphodiesterase / 3'-nucleotidase: BUE77_05545.

Modules complete in this genome
* Adenine ribonucleotide biosynthesis, IMP => ADP,ATP (M00049)
* Guanine ribonucleotide biosynthesis, IMP => GDP,GTP (M00050)
* PRPP biosynthesis, ribose-5P => PRPP (M00005)
